Organism: Methanofollis formosanus. Proteins placed by automatic annotation (unreviewed entries).

Sub-pathway: sirohydrochlorin from precorrin-2
Step 1 of 1: precorrin-2 dehydrogenase (EC 1.3.1.76). Genes: E2N92_02230 (A0A8G1EEW2)
  precorrin-2 + NAD(+) = sirohydrochlorin + NADH + 2 H(+) [RHEA:15613]

Pathway: siroheme biosynthesis (porphyrin-containing compound metabolism) in Methanofollis formosanus.
